Pathway: Lipopolysaccharide biosynthesis - Nitrobacter winogradskyi
KEGG pathway nwi00540
Organism: Nitrobacter winogradskyi (Prokaryotes > Bacteria > Alphaproteobacteria > Nitrobacter)
The steps and any description are KEGG's general ones. This genome's genes are matched to them by orthology.
Class: Metabolism > Glycan biosynthesis and metabolism

Lipopolysaccharide (LPS) is the major component of the outer membrane of Gram-negative bacteria consisting of three domains: a hydrophobic anchor called lipid A, a non-repeating core oligosaccharide (OS) and a repetitive glycan polymer called O-antigen or O-polysaccharide (O-PS). The enzymes for the biosynthesis of lipid A are well conserved among Gram-negative bacterial species. The core OS connecting lipid A with O-antigen is divided into inner and outer parts. Five core types, K-12 and R1-R4, are identified in Escherichia coli, with the common inner part composed of Kdo (ketodeoxyoctulosonic acid) and Hep (heptose) residues and the outer part made of various sugar residues. O-antigen is the most variable part used for serotyping of pathogenic Escherichia coli, where about 170 types are known. All three domains are involved in toxicity, pathogenicity, antimicrobial resistance and other activities.

## KDO2-lipid A biosynthesis, Raetz pathway, LpxL-LpxM type (module M00060, partly present)
1. UDP-N-acetyl-alpha-D-glucosamine => UDP-3-O-(3-hydroxytetradecanoyl)-N-acetylglucosamine. (3R)-3-Hydroxytetradecanoyl-[acyl-carrier protein] + UDP-N-acetyl-alpha-D-glucosamine <=> Acyl-carrier protein + UDP-3-O-(3-hydroxytetradecanoyl)-N-acetylglucosamine (R04567, EC 2.3.1.129). Catalysed by UDP-N-acetylglucosamine acyltransferase: Nwi_1848.
2. UDP-3-O-(3-hydroxytetradecanoyl)-N-acetylglucosamine => UDP-3-O-(3-hydroxytetradecanoyl)-D-glucosamine. UDP-3-O-(3-hydroxytetradecanoyl)-N-acetylglucosamine + H2O <=> UDP-3-O-(3-hydroxytetradecanoyl)-D-glucosamine + Acetate (R04587, EC 3.5.1.108). Catalysed by UDP-3-O-[3-hydroxymyristoyl] N-acetylglucosamine deacetylase: Nwi_1059.
3. UDP-3-O-(3-hydroxytetradecanoyl)-D-glucosamine => UDP-2,3-bis(3-hydroxytetradecanoyl)glucosamine. UDP-3-O-(3-hydroxytetradecanoyl)-D-glucosamine + (3R)-3-Hydroxytetradecanoyl-[acyl-carrier protein] <=> UDP-2,3-bis(3-hydroxytetradecanoyl)glucosamine + Acyl-carrier protein (R04550, EC 2.3.1.191). Catalysed by UDP-3-O-[3-hydroxymyristoyl] glucosamine N-acyltransferase: Nwi_1850, Nwi_3100.
4. UDP-2,3-bis(3-hydroxytetradecanoyl)glucosamine => Lipid X. UDP-2,3-bis(3-hydroxytetradecanoyl)glucosamine + H2O <=> UMP + Lipid X (R04549, EC 3.6.1.54). Catalysed by UDP-2,3-diacylglucosamine hydrolase: Nwi_1847.
5. UDP-2,3-bis(3-hydroxytetradecanoyl)glucosamine + Lipid X => Lipid A disaccharide. UDP-2,3-bis(3-hydroxytetradecanoyl)glucosamine + Lipid X <=> UDP + Lipid A disaccharide (R04606, EC 2.4.1.182). Catalysed by lipid-A-disaccharide synthase: Nwi_1846.
6. Lipid A disaccharide => 2,3,2'3'-Tetrakis(3-hydroxytetradecanoyl)-D-glucosaminyl-1,6-beta-D-glucosamine 1,4'-bisphosphate. ATP + Lipid A disaccharide <=> ADP + 2,3,2'3'-Tetrakis(3-hydroxytetradecanoyl)-D-glucosaminyl-1,6-beta-D-glucosamine 1,4'-bisphosphate (R04657, EC 2.7.1.130). Catalysed by tetraacyldisaccharide 4'-kinase: Nwi_2555.
7. 2,3,2'3'-Tetrakis(3-hydroxytetradecanoyl)-D-glucosaminyl-1,6-beta-D-glucosamine 1,4'-bisphosphate => 3-Deoxy-D-manno-octulosonyl-lipid IV(A). 2,3,2'3'-Tetrakis(3-hydroxytetradecanoyl)-D-glucosaminyl-1,6-beta-D-glucosamine 1,4'-bisphosphate + CMP-3-deoxy-D-manno-octulosonate <=> 3-Deoxy-D-manno-octulosonyl-lipid IV(A) + CMP (R04658, EC 2.4.99.12). Catalysed by 3-deoxy-D-manno-octulosonic-acid transferase: Nwi_2556.
8. 3-Deoxy-D-manno-octulosonyl-lipid IV(A) => KDO2-lipid IVA. 3-Deoxy-D-manno-octulosonyl-lipid IV(A) + CMP-3-deoxy-D-manno-octulosonate <=> KDO2-lipid IVA + CMP (R05074, EC 2.4.99.13). Catalysed by 3-deoxy-D-manno-octulosonic-acid transferase: Nwi_2556.
9. KDO2-lipid IVA => Lauroyl-KDO2-lipid IV(A). Dodecanoyl-[acyl-carrier protein] + KDO2-lipid IVA <=> Lauroyl-KDO2-lipid IV(A) + Acyl-carrier protein (R05146, EC 2.3.1.241). Catalysed by Kdo2-lipid IVA lauroyltransferase/acyltransferase: Nwi_1242.
10. Lauroyl-KDO2-lipid IV(A) => KDO2-lipid A. Reaction R05075. No gene is listed for this step.

## Further reactions
  Octadecanoyl-[acyl-carrier protein] + H. pylori KDO2-lipid IVA <=> Stearoyl-KDO2-lipid IVA + Acyl-carrier protein (R12193, EC 2.3.1.-). Catalysed by Kdo2-lipid IVA lauroyltransferase/acyltransferase: Nwi_1242.
  3-Deoxy-D-manno-octulosonyl-lipid IV(A) + CMP-3-deoxy-D-manno-octulosonate <=> Di[3-deoxy-D-manno-octulosonyl]-lipid IV(A) + CMP (R06285, EC 2.4.99.13). Catalysed by 3-deoxy-D-manno-octulosonic-acid transferase: Nwi_2556.

## Other genes on the map
  Nwi_1066: lipopolysaccharide heptosyltransferase I [K02841; EC 2.4.99.23]
  Nwi_1069: lipopolysaccharide heptosyltransferase II [K02843; EC 2.4.99.24]
  Nwi_2410: O-antigen polymerase [K02847; EC 2.4.99.26]

## Compounds on the reference map, across all species
UDP-N-acetyl-alpha-D-glucosamine; Acyl-carrier protein; 3-Deoxy-D-manno-octulosonate; Octadecanoyl-[acyl-carrier protein]; CMP-3-deoxy-D-manno-octulosonate; UDP-2,3-bis(3-hydroxytetradecanoyl)glucosamine; UDP-3-O-(3-hydroxytetradecanoyl)-N-acetylglucosamine; Lipid X; 2,3,2'3'-Tetrakis(3-hydroxytetradecanoyl)-D-glucosaminyl-1,6-beta-D-glucosamine 1,4'-bisphosphate; Lipid A disaccharide; Dodecanoyl-[acyl-carrier protein]; Tetradecanoyl-[acp]; UDP-3-O-(3-hydroxytetradecanoyl)-D-glucosamine; 3-Deoxy-D-manno-octulosonyl-lipid IV(A); KDO2-lipid IVA; KDO2-lipid A; Lauroyl-KDO2-lipid IV(A); ADP-L-glycero-beta-D-manno-heptose; Undecaprenyl phosphate alpha-L-Ara4N; 4-O-Phospho-alpha-Kdo-(2->6)-lipid IVA; Lipid IIA; alpha-Kdo-(2->4)-alpha-Kdo-(2->6)-[4-P-L-Ara4N]-lipid A; (9Z)-Hexadec-9-enoyl-KDO2-lipid IV(A); KDO2-lipid A 1-diphosphate; PEtN-KDO2-lipid A; KDO2-lipid A 1-(2-aminoethyl diphosphate); KDO2-lipid A 1,4'-bis(2-aminoethyl diphosphate); Lipid IVB; Deacyl-lipid IVB; Deacyl-lipid IVA; H. pylori KDO2-lipid A; Palmitoleoyl-myristoyl-KDO2-lipid A; 3'-O-Deacylated KDO2-lipid A; C16-KDO2-lipid A; 1-Dephospho-KDO2-lipid A; 1-PEtN-KDO2-lipid A; 1-PEtN-KDO-lipid A; 4'-Dephosphorylated 1-PEtN-KDO-lipid A; H. pylori KDO-lipid A; Stearoyl-KDO2-lipid IVA; Lipid IIB; (S)-2-Hydroxymyristate-modified lipid A; H. pylori KDO2-lipid IVA

## Related pathways
  Amino sugar and nucleotide sugar metabolism; Biosynthesis of various nucleotide sugars
